Organism: Panicum hallii
Source: MapMan bin assignment (PLAZA 5.0)

Polypeptide (24):
Pahal.2G218200, Pahal.2G219301, Pahal.2G219400, Pahal.2G219500, Pahal.3G090100, Pahal.3G138600, Pahal.3G192800, Pahal.3G252900, Pahal.3G290900, Pahal.3G291000, Pahal.3G471400, Pahal.3G471500, Pahal.4G221600, Pahal.5G003000, Pahal.5G093500, Pahal.5G304700, Pahal.5G304800, Pahal.5G304900, Pahal.5G305700, Pahal.5G496600, Pahal.6G165300, Pahal.8G267100, Pahal.9G398500, Pahal.9G515500

MapMan bin: Phytohormone action > signalling peptides > NCRP (non-cysteine-rich-peptide) category > DVL/ROT-peptide activity
Identifier: 11.10.1.6
Parent bin: Phytohormone action > signalling peptides > NCRP (non-cysteine-rich-peptide) category
Child terms with annotated genes: Phytohormone action > signalling peptides > NCRP (non-cysteine-rich-peptide) category > DVL/ROT-peptide activity > DVL/RTFL-precursor polypeptide (24)
